AMP biosynthesis via salvage pathway in Litorilituus sediminis

Class: Purine metabolism. Proteins placed by automatic annotation (unreviewed entries).

Sub-pathway: AMP from ADP
Step 1 of 1: adenylate kinase (EC 2.7.4.3). Genes: adk (EMK97_06135, A0A4P6P5C7)
  AMP + ATP = 2 ADP [RHEA:12973]

Sub-pathway: AMP from adenine
Step 1 of 1: adenine phosphoribosyltransferase (EC 2.4.2.7). Genes: apt (EMK97_04340, A0A4P6P830)
  AMP + diphosphate = 5-phospho-alpha-D-ribose 1-diphosphate + adenine [RHEA:16609]
